Organism: Glycine max
Source: MapMan bin assignment (MapMan store resource 533)

ETF electron transfer flavoprotein heterodimer (4):
- glyma.12g134400
- LOC100790069 (electron transfer flavoprotein subunit beta, mitochondrial)
- LOC100793964 (electron transfer flavoprotein subunit alpha, mitochondrial)
- LOC100806085 (electron transfer flavoprotein subunit beta, mitochondrial)

Electron transfer flavoprotein-ubiquinone oxidoreductase (1):
LOC100807623

MapMan bin: Amino acid metabolism > amino acid degradation > branched-chain amino acids > acyl-CoA dehydrogenase oxidation
Identifier: 4.6.7.8
Parent bin: Amino acid metabolism > amino acid degradation > branched-chain amino acids
Child terms with annotated genes: Amino acid metabolism > amino acid degradation > branched-chain amino acids > acyl-CoA dehydrogenase oxidation > ETF electron transfer flavoprotein heterodimer (4); Amino acid metabolism > amino acid degradation > branched-chain amino acids > acyl-CoA dehydrogenase oxidation > electron transfer flavoprotein-ubiquinone oxidoreductase (ETF-QO) (1)
